Organism: Oropetium thomaeum
Source: MapMan bin assignment (PLAZA 5.0)

Component SRP19 (3):
Ot_Chr2_gn32763, Ot_Chr7_gn37930, Ot_Un131_g26980

Component SRP72 (1):
Ot_Chr3_g13041

Component SRP9 (1):
Ot_Chr2_g16013

Component SRP14 (1):
Ot_Chr6_g01737

Component SRP54 (3):
Ot_Chr3_g12672, Ot_Chr7_g09506, Ot_Chr5_g03489

Component SRP68 (1):
Ot_Chr6_g26306

MapMan bin: Protein translocation > endoplasmic reticulum > co-translational insertion system > SRP (signal recognition particle) complex
Identifier: 23.3.1.1
Parent bin: Protein translocation > endoplasmic reticulum > co-translational insertion system
Child terms with annotated genes: Protein translocation > endoplasmic reticulum > co-translational insertion system > SRP (signal recognition particle) complex > component SRP19 (3); Protein translocation > endoplasmic reticulum > co-translational insertion system > SRP (signal recognition particle) complex > component SRP72 (1); Protein translocation > endoplasmic reticulum > co-translational insertion system > SRP (signal recognition particle) complex > component SRP9 (1); Protein translocation > endoplasmic reticulum > co-translational insertion system > SRP (signal recognition particle) complex > component SRP14 (1); Protein translocation > endoplasmic reticulum > co-translational insertion system > SRP (signal recognition particle) complex > component SRP54 (3); Protein translocation > endoplasmic reticulum > co-translational insertion system > SRP (signal recognition particle) complex > component SRP68 (1)
